Gut microbiome atlas model msp_0293: alpha-Linolenic acid metabolism
Organism: unclassified Bacteroides (metagenomic species pangenome msp_0293)
3 reactions.
The model file names no subsystems; reactions are grouped by the subsystem or pathway that their identifiers have in BiGG, VMH, KEGG or MetaCyc, so a group may be only a fragment of its pathway.

1. rxn07679, EC 4.2.1.17, 4.2.1.74
   H2O + trans-2-Enoyl-OPC8-CoA => 3-Hydroxy-OPC8-CoA  (cytosol)

2. rxn07683, EC 4.2.1.17, 4.2.1.74
   H2O + trans-2-Enoyl-OPC6-CoA => 3-Hydroxy-OPC6-CoA  (cytosol)

3. rxn07687, EC 4.2.1.17, 4.2.1.74
   H2O + trans-2-Enoyl-OPC4-CoA => 3-Hydroxy-OPC4-CoA  (cytosol)